MapMan bin: Phytohormone action > auxin > conjugation and degradation > indole-3-acetic acid carboxyl methyltransferase (MES17)
Species: Musa acuminata
Database: MapMan bin assignment (PLAZA 5.0)
Identifier: 11.2.3.2
Parent bin: Phytohormone action > auxin > conjugation and degradation

Genes assigned to this bin (1):
- Ma06_g26920
